Salmonella enterica subsp. enterica serovar Heidelberg 12-4374

Carbohydrate-active enzymes of this genome, by CAZy family (locus or protein name [GenBank protein]).
Taxonomy ID: 611
Lineage: cellular organisms; Bacteria; Pseudomonadati; Pseudomonadota; Gammaproteobacteria; Enterobacterales; Enterobacteriaceae; Salmonella; Salmonella enterica; Salmonella enterica subsp. enterica
Glycoside Hydrolases (GH) in 53 proteins; GlycosylTransferases (GT) in 47 proteins; Carbohydrate Esterases (CE) in 3 proteins; Carbohydrate-Binding Modules (CBM) in 12 proteins

GH1
  APS45_19135 [ALN30202.1]
  APS45_15540 [ALN29525.1]
GH3
  APS45_06285 [ALN27793.1]
  APS45_11170 [ALN28709.1]
GH4
  APS45_21685 [ALN30664.1]
  APS45_06860 [ALN27899.1]
GH8
  APS45_18335 [ALN30047.1]
GH13
  APS45_22375 [ALN30792.1]
  APS45_18585 (MalS) [ALN30094.1]
  APS45_08095 [ALN28132.1]
  APS45_10130 [ALN28511.1]
GH18+CBM5
  APS45_00090 [ALN26631.1]
GH19
  APS45_12960 [ALN29046.1]
  APS45_09670 (fragment) [ALN28427.1]
GH19+CBM73
  APS45_01235 [ALN26849.1]
GH23
  APS45_23025 [ALN30910.1]
  APS45_13475 [ALN29139.1]
  APS45_21265 [ALN30581.1]
  APS45_15845 (MltC) [ALN29583.1]
  APS45_14550 [ALN29336.1]
  APS45_09305 (EmtA) [ALN28363.1]
GH23+CBM50+CBM50
  APS45_01370 (MltD) [ALN26870.1]
GH24
  APS45_18275 (fragment) [ALN30036.1]
  APS45_05370 [ALN27621.1]
  APS45_01860 [ALN26963.1]
GH31
  APS45_19010 [ALN30179.1]
  APS45_20285 [ALN30402.1]
  APS45_00200 [ALN26652.1]
GH33
  APS45_06535 [ALN27837.1]
GH37
  APS45_09290 (TreA) [ALN28360.1]
  APS45_18265 (TreF) [ALN30034.1]
GH43
  APS45_00740 [ALN26754.1]
GH73
  APS45_18575 [ALN30093.1]
  APS45_06145 (FlgJ) [ALN27766.1]
GH77
  APS45_17830 (MalQ) [ALN29950.1]
GH90
  APS45_01965 [ALN26983.1]
GH102
  APS45_15155 (MltA) [ALN29455.1]
GH103
  APS45_14315 [ALN29290.1]
GH105
  APS45_09880 [ALN28465.1]
GH108
  APS45_00080 [ALN26629.1]
GH127
  APS45_18660 [ALN30109.1]
GH186
  APS45_05985 (MdoG) [ALN27735.1]
  APS45_08415 (MdoD) [ALN28192.1]
GHnc
  APS45_23560 [ALN31308.1]
  APS45_24170 [ALN31132.1]
  APS45_19265 [ALN30228.1]
  APS45_23840 [ALN31188.1]
  APS45_06235 [ALN27784.1]
GT1
  APS45_14010 [ALN29236.1]
GT2
  APS45_10760 [ALN28629.1]
  APS45_18800 [ALN30137.1]
  APS45_10890 [ALN28654.1]
  APS45_05990 [ALN27736.1]
  APS45_03970 [ALN27360.1]
  APS45_03990 [ALN27364.1]
  APS45_10910 [ALN28658.1]
  APS45_03150 [ALN27209.1]
  APS45_10770 [ALN28631.1]
  APS45_21200 [ALN30568.1]
  APS45_18345 (BcsA) [ALN30049.1]
  APS45_11830 [ALN28831.1]
  APS45_01975 [ALN26985.1]
GT4
  APS45_18860 [ALN30149.1]
  APS45_18835 [ALN30144.1]
  APS45_10835 [ALN28643.1]
  APS45_10765 [ALN28630.1]
  APS45_18875 [ALN30152.1]
  APS45_10865 [ALN28649.1]
  APS45_10900 [ALN28656.1]
  APS45_03975 [ALN27361.1]
GT5
  APS45_17935 (GlgA) [ALN29971.1]
GT8
  APS45_18855 [ALN30148.1]
  APS45_18850 [ALN30147.1]
GT9
  APS45_18820 [ALN30141.1]
  APS45_18825 [ALN30142.1]
  APS45_18880 [ALN30153.1]
GT19
  APS45_01215 (LpxB) [ALN26845.1]
GT20
  APS45_09965 [ALN28482.1]
GT26
  APS45_19885 [ALN30335.1]
GT28
  APS45_00635 (MurG) [ALN26733.1]
GT30
  APS45_18885 [ALN30154.1]
GT35
  APS45_17835 [ALN29951.1]
  APS45_17930 [ALN29970.1]
GT51
  APS45_13295 [ALN29105.1]
  APS45_01020 (MrcB) [ALN26806.1]
  APS45_16890 (MtgA) [ALN29775.1]
  APS45_17730 (MrcA) [ALN29931.1]
GT56
  APS45_19875 [ALN30333.1]
GT73
  APS45_18840 [ALN30145.1]
GT83
  APS45_11845 (ArnT) [ALN28834.1]
GT119
  APS45_00630 [ALN26732.1]
  APS45_03555 [ALN27288.1]
GT120
  APS45_19880 [ALN30334.1]
GT121
  APS45_18830 [ALN30143.1]
GTnc
  APS45_03995 [ALN27365.1]
CE8
  APS45_04305 [ALN27417.1]
CE9
  APS45_03780 (NagA) [ALN27323.1]
CE11
  APS45_00665 (LpxC) [ALN26739.1]
CBM34+GH13
  APS45_02375 [ALN27061.1]
CBM48+GH13
  APS45_17945 [ALN29973.1]
  APS45_17950 [ALN29974.1]
  APS45_08090 [ALN28131.1]
  APS45_08100 [ALN28133.1]
CBM50
  APS45_14125 [ALN29258.1]
  APS45_09775 [ALN28445.1]
  APS45_14790 (NlpD) [ALN29383.1]
  APS45_15470 [ALN31045.1]